Acarbose and validamycin biosynthesis - Xanthomonas euvesicatoria pv. citrumelo F1
KEGG pathway xax00525
Organism: Xanthomonas euvesicatoria pv. citrumelo F1 (Prokaryotes > Bacteria > other Gammaproteobacteria > Xanthomonas)
Projected from a reference pathway through KEGG orthologs, so not all of it need apply to this organism.
Class: Metabolism > Biosynthesis of other secondary metabolites

Reactions
* D-Glucose 1-phosphate => dTDP-glucose. dTTP + D-Glucose 1-phosphate <=> Diphosphate + dTDP-glucose (R02328, EC 2.7.7.24). Catalysed by glucose-1-phosphate thymidylyltransferase: rmlA (XACM_3479).
* dTDP-glucose => dTDP-4-oxo-6-deoxy-D-glucose. dTDP-glucose <=> dTDP-4-oxo-6-deoxy-D-glucose + H2O (R06513, EC 4.2.1.46). Catalysed by dTDP-glucose 4,6-dehydratase: rmlB (XACM_3480).
